Histidine biosynthesis in Duffyella gerundensis AR

Genome GCF_020342335.1 (Gammaproteobacteria); 11 of 11 orthologous groups present.

- PrsA, Phosphoribosylpyrophosphate synthetase (COG0462; EC 2.7.6.1): J9874_RS08950 (WP_157883857.1, 315 aa)
  D-ribose 5-phosphate + ATP = 5-phospho-alpha-D-ribose 1-diphosphate + AMP + H(+)
- HisG, ATP phosphoribosyltransferase (COG0040; EC 2.4.2.17): J9874_RS05455 (WP_067431998.1, 299 aa)
  1-(5-phospho-beta-D-ribosyl)-ATP + diphosphate = 5-phospho-alpha-D-ribose 1-diphosphate + ATP
- HisI2, Phosphoribosyl-ATP pyrophosphohydrolase (COG0140; EC 3.6.1.31): J9874_RS05420 (WP_225701521.1, 203 aa)
  1-(5-phospho-beta-D-ribosyl)-ATP + H2O = 1-(5-phospho-beta-D-ribosyl)-5'-AMP + diphosphate + H(+)
- HisI1, Phosphoribosyl-AMP cyclohydrolase (COG0139; EC 3.5.4.19): J9874_RS05420 (WP_225701521.1, 203 aa)
  1-(5-phospho-beta-D-ribosyl)-5'-AMP + H2O = 1-(5-phospho-beta-D-ribosyl)-5-[(5-phospho-beta-D-ribosylamino)methylideneamino]imidazole-4-carboxamide
- HisA, Phosphoribosylformimino-5-aminoimidazole carboxamide ribonucleotide (ProFAR) isomerase (COG0106; EC 5.3.1.16): J9874_RS05430 (WP_225701522.1, 245 aa)
  1-(5-phospho-beta-D-ribosyl)-5-[(5-phospho-beta-D-ribosylamino)methylideneamino]imidazole-4-carboxamide = 5-[(5-phospho-1-deoxy-D-ribulos-1-ylimino)methylamino]-1-(5-phospho-beta-D-ribosyl)imidazole-4-carboxamide
- HisF, Imidazole glycerol-phosphate, synthase subunit (COG0107; EC 4.3.2.10): J9874_RS05425 (WP_067432014.1, 258 aa)
  5-[(5-phospho-1-deoxy-D-ribulos-1-ylimino)methylamino]-1-(5-phospho-beta-D-ribosyl)imidazole-4-carboxamide + L-glutamine = D-erythro-1-(imidazol-4-yl)glycerol 3-phosphate + 5-amino-1-(5-phospho-beta-D-ribosyl)imidazole-4-carboxamide + L-glutamate + H(+)
- HisH, Imidazole glycerol-phosphate synthase, glutamine amidotransferase subunit (COG0118; EC 4.3.2.10): J9874_RS05435 (WP_225701523.1, 196 aa)
  5-[(5-phospho-1-deoxy-D-ribulos-1-ylimino)methylamino]-1-(5-phospho-beta-D-ribosyl)imidazole-4-carboxamide + L-glutamine = D-erythro-1-(imidazol-4-yl)glycerol 3-phosphate + 5-amino-1-(5-phospho-beta-D-ribosyl)imidazole-4-carboxamide + L-glutamate + H(+)
- HisB2, Imidazole glycerol-phosphate dehydratase (COG0131; EC 4.2.1.19): J9874_RS05440 (WP_225701524.1, 355 aa)
  D-erythro-1-(imidazol-4-yl)glycerol 3-phosphate = 3-(imidazol-4-yl)-2-oxopropyl phosphate + H2O
- HisB1/GmhB, Histidinol phosphatase, HAD superfamily (COG0241; EC 3.1.3.15): J9874_RS05440 (WP_225701524.1, 355 aa), J9874_RS12895 (WP_187487643.1, 186 aa)
  L-histidinol phosphate + H2O = L-histidinol + phosphate
- HIS2, Histidinol phosphatase, PHP family (COG1387; EC 3.1.3.15): J9874_RS09325 (WP_225700751.1, 245 aa)
  L-histidinol phosphate + H2O = L-histidinol + phosphate
- HisD, Histidinol dehydrogenase (COG0141; EC 1.1.1.23): J9874_RS05450 (WP_225701526.1, 435 aa)
  L-histidinol + 2 NAD(+) + H2O = L-histidine + 2 NADH + 3 H(+)
